Organism: Brugia timori. Proteins placed by automatic annotation (unreviewed entries).

Other members. Genes: BTMF_LOCUS10379 (A0A0R3QX93)

Pathway: phosphatidylethanolamine biosynthesis (phospholipid metabolism) in Brugia timori.
